Pentose phosphate pathway in Actinokineospora bangkokensis

Class: Carbohydrate degradation. Proteins placed by automatic annotation (unreviewed entries).

Sub-pathway: D-glyceraldehyde 3-phosphate and beta-D-fructose 6-phosphate from D-ribose 5-phosphate and D-xylulose 5-phosphate (non-oxidative stage)
Step 2 of 3: transaldolase (EC 2.2.1.2). Genes: tal (BJP25_13165, A0A1Q9LRN4)
  D-sedoheptulose 7-phosphate + D-glyceraldehyde 3-phosphate = D-erythrose 4-phosphate + beta-D-fructose 6-phosphate [RHEA:17053]

Sub-pathway: D-ribulose 5-phosphate from D-glucose 6-phosphate (oxidative stage)
Step 1 of 3: glucose-6-phosphate dehydrogenase (NADP(+)) (EC 1.1.1.49); glucose-6-phosphate dehydrogenase [NAD(P)(+)] (EC 1.1.1.363). Genes: zwf (BJP25_21765, A0A1Q9LKV0), zwf (BJP25_13760, A0A1Q9LPR6), zwf (BJP25_13155, A0A1Q9LRL3)
  D-glucose 6-phosphate + NADP(+) = 6-phospho-D-glucono-1,5-lactone + NADPH + H(+) [RHEA:15841]
Step 2 of 3: 6-phosphogluconolactonase (EC 3.1.1.31). Genes: pgl (BJP25_13145, A0A1Q9LRN7)
  6-phospho-D-glucono-1,5-lactone + H2O = 6-phospho-D-gluconate + H(+) [RHEA:12556]
Step 3 of 3: phosphogluconate dehydrogenase (NADP(+)-dependent, decarboxylating) (EC 1.1.1.44). Genes: BJP25_18975 (A0A1Q9LLW9)
  6-phospho-D-gluconate + NADP(+) = D-ribulose 5-phosphate + CO2 + NADPH [RHEA:10116]
